A KEGG organism pathway
Organism: Dictyostelium purpureum (cellular slime mold) (Eukaryotes > Protists > Amoebozoa > Dictyostelia)
Genes are placed on KEGG's reference pathway by orthology. The organism may not use every step.

Reaction sequence 1 (genes listed for only part of it):
1) L-Lysine => N6-(L-1,3-Dicarboxypropyl)-L-lysine. N6-(L-1,3-Dicarboxypropyl)-L-lysine + NADP+ + H2O <=> L-Lysine + 2-Oxoglutarate + NADPH + H+ (R00716, EC 1.5.1.8). Catalysed by alpha-aminoadipic semialdehyde synthase: DICPUDRAFT_51448.
2) N6-(L-1,3-Dicarboxypropyl)-L-lysine <=> L-2-Aminoadipate 6-semialdehyde. N6-(L-1,3-Dicarboxypropyl)-L-lysine + NAD+ + H2O <=> L-Glutamate + L-2-Aminoadipate 6-semialdehyde + NADH + H+ (R02313, EC 1.5.1.9). Catalysed by alpha-aminoadipic semialdehyde synthase: DICPUDRAFT_51448.
3) L-2-Aminoadipate 6-semialdehyde => L-2-Aminoadipate. L-2-Aminoadipate 6-semialdehyde + NAD+ + H2O <=> L-2-Aminoadipate + NADH + H+ (R03102, EC 1.2.1.31). Catalysed by aldehyde dehydrogenase family 7 member A1: DICPUDRAFT_151785. Alternatively: L-2-Aminoadipate 6-semialdehyde + NADP+ + H2O <=> L-2-Aminoadipate + NADPH + H+ (R03103, EC 1.2.1.31). Catalysed by aldehyde dehydrogenase family 7 member A1: DICPUDRAFT_151785.
4) L-2-Aminoadipate <=> 2-Oxoadipate. L-2-Aminoadipate + 2-Oxoglutarate <=> 2-Oxoadipate + L-Glutamate (R01939, EC 2.6.1.39). Catalysed by kynurenine/2-aminoadipate aminotransferase: DICPUDRAFT_153380, DICPUDRAFT_159551, DICPUDRAFT_37021, DICPUDRAFT_44091.
5) 2-Oxoadipate + Enzyme N6-(lipoyl)lysine => [Dihydrolipoyllysine-residue succinyltransferase] S-glutaryldihydrolipoyllysine. 2-Oxoadipate + Enzyme N6-(lipoyl)lysine <=> [Dihydrolipoyllysine-residue succinyltransferase] S-glutaryldihydrolipoyllysine + CO2 (R01940, EC 1.2.4.-). Catalysed by 2-oxoadipate dehydrogenase E1 component: DICPUDRAFT_150923. Alternatively: 2-Oxoadipate + Thiamin diphosphate <=> 4-Carboxy-1-hydroxybutyryl-ThPP + CO2 (R13166, EC 1.2.4.-). Catalysed by 2-oxoadipate dehydrogenase E1 component: DICPUDRAFT_150923. Then: 4-Carboxy-1-hydroxybutyryl-ThPP + Enzyme N6-(lipoyl)lysine <=> [Dihydrolipoyllysine-residue succinyltransferase] S-glutaryldihydrolipoyllysine + Thiamin diphosphate (R13167, EC 1.2.4.-). Catalysed by 2-oxoadipate dehydrogenase E1 component: DICPUDRAFT_150923.
6) [Dihydrolipoyllysine-residue succinyltransferase] S-glutaryldihydrolipoyllysine => Glutaryl-CoA. Glutaryl-CoA + Enzyme N6-(dihydrolipoyl)lysine <=> CoA + [Dihydrolipoyllysine-residue succinyltransferase] S-glutaryldihydrolipoyllysine (R02571, EC 2.3.1.61). Catalysed by 2-oxoglutarate dehydrogenase E2 component (dihydrolipoamide succinyltransferase): DICPUDRAFT_46241.
* Alternative to steps 5-6: 2-Oxoadipate => Glutaryl-CoA. 2-Oxoadipate + CoA + NAD+ <=> Glutaryl-CoA + CO2 + NADH + H+ (R01933, EC 1.2.1.-). Catalysed by dihydrolipoyl dehydrogenase: DICPUDRAFT_46221; 2-oxoglutarate dehydrogenase E2 component (dihydrolipoamide succinyltransferase): DICPUDRAFT_46241; 2-oxoadipate dehydrogenase E1 component: DICPUDRAFT_150923.
7) New starting compound: Enzyme N6-(dihydrolipoyl)lysine => Enzyme N6-(lipoyl)lysine. Enzyme N6-(dihydrolipoyl)lysine + NAD+ <=> Enzyme N6-(lipoyl)lysine + NADH + H+ (R07618, EC 1.8.1.4). Catalysed by dihydrolipoyl dehydrogenase: DICPUDRAFT_46221.
8) From the product of step 6: Glutaryl-CoA => Crotonoyl-CoA. Glutaryl-CoA + Electron-transferring flavoprotein <=> Crotonoyl-CoA + Reduced electron-transferring flavoprotein + CO2 (R02488, EC 1.3.8.6). Catalysed by glutaryl-CoA dehydrogenase: DICPUDRAFT_97570.
9) Crotonoyl-CoA => (S)-3-Hydroxybutanoyl-CoA. (S)-3-Hydroxybutanoyl-CoA <=> Crotonoyl-CoA + H2O (R03026, EC 4.2.1.17). Catalysed by enoyl-CoA hydratase: DICPUDRAFT_54444.
10) (S)-3-Hydroxybutanoyl-CoA <=> Acetoacetyl-CoA. Reaction R01975. No gene is listed for this step.

Further reactions:
* Acetoacetyl-CoA => Acetyl-CoA. 2 Acetyl-CoA <=> CoA + Acetoacetyl-CoA (R00238, EC 2.3.1.9). Catalysed by acetyl-CoA C-acetyltransferase: DICPUDRAFT_41631.
* L-Pipecolate => (S)-2,3,4,5-Tetrahydropyridine-2-carboxylate. L-Pipecolate + Oxygen <=> (S)-2,3,4,5-Tetrahydropyridine-2-carboxylate + Hydrogen peroxide (R02204, EC 1.5.3.7). Catalysed by sarcosine oxidase / L-pipecolate oxidase: DICPUDRAFT_97844.
* Protein lysine => Protein N6-methyl-L-lysine. Protein lysine + S-Adenosyl-L-methionine <=> Protein N6-methyl-L-lysine + S-Adenosyl-L-homocysteine (R03875, EC 2.1.1.355, 2.1.1.364). Catalysed by [histone H3]-lysine9 N-trimethyltransferase SUV39H: DICPUDRAFT_55529; [histone H3]-lysine4 N-methyltransferase: DICPUDRAFT_154738.
* Protein N6-methyl-L-lysine => Protein N6,N6-dimethyl-L-lysine. S-Adenosyl-L-methionine + Protein N6-methyl-L-lysine <=> S-Adenosyl-L-homocysteine + Protein N6,N6-dimethyl-L-lysine (R04866, EC 2.1.1.355). Catalysed by [histone H3]-lysine9 N-trimethyltransferase SUV39H: DICPUDRAFT_55529.
* Protein N6,N6-dimethyl-L-lysine => Protein N6,N6,N6-trimethyl-L-lysine. S-Adenosyl-L-methionine + Protein N6,N6-dimethyl-L-lysine <=> S-Adenosyl-L-homocysteine + Protein N6,N6,N6-trimethyl-L-lysine (R04867, EC 2.1.1.355). Catalysed by [histone H3]-lysine9 N-trimethyltransferase SUV39H: DICPUDRAFT_55529.
* 4-Trimethylammoniobutanal => 4-Trimethylammoniobutanoate. 4-Trimethylammoniobutanal + NAD+ + H2O <=> 4-Trimethylammoniobutanoate + NADH + H+ (R03283, EC 1.2.1.3). Catalysed by aldehyde dehydrogenase (NAD+): DICPUDRAFT_152496, DICPUDRAFT_158600, DICPUDRAFT_97970; aldehyde dehydrogenase family 7 member A1: DICPUDRAFT_151785.

The pathway described above: Lysine degradation - Dictyostelium purpureum (cellular slime mold)
KEGG pathway dpp00310
Class: Metabolism > Amino acid metabolism
